L-serine biosynthesis in Runella aurantiaca

Class: Amino-acid biosynthesis. Proteins placed by automatic annotation (unreviewed entries).

Sub-pathway: L-serine from 3-phospho-D-glycerate
Step 1 of 3: phosphoglycerate dehydrogenase (EC 1.1.1.95); 2-oxoglutarate reductase (EC 1.1.1.399). Genes: DVG78_16265 (A0A369IE75)
  (2R)-3-phosphoglycerate + NAD(+) = 3-phosphooxypyruvate + NADH + H(+) [RHEA:12641]
  (R)-2-hydroxyglutarate + NAD(+) = 2-oxoglutarate + NADH + H(+) [RHEA:49612]
Step 2 of 3: phosphoserine transaminase (EC 2.6.1.52). Genes: DVG78_18440 (A0A369I4B9), DVG78_19665 (A0A369I6Z9)
  O-phospho-L-serine + 2-oxoglutarate = 3-phosphooxypyruvate + L-glutamate [RHEA:14329]
  4-(phosphooxy)-L-threonine + 2-oxoglutarate = (R)-3-hydroxy-2-oxo-4-phosphooxybutanoate + L-glutamate [RHEA:16573]
